Pathway: Nitrogen metabolism - Streptococcus iniae ISNO
KEGG pathway sio00910
Organism: Streptococcus iniae ISNO (Prokaryotes > Bacteria > Bacilli > Streptococcus)
Derived from the reference map by orthology, which does not show that the pathway is active here.
Class: Metabolism > Energy metabolism

Reactions:
- Carbamoyl phosphate => Carbamate. ATP + Carbamate <=> ADP + Carbamoyl phosphate (R01395, EC 2.7.2.2). Catalysed by carbamate kinase: DW64_02590, DW64_09055.
- Ammonia => L-Glutamine. ATP + L-Glutamate + Ammonia <=> ADP + Orthophosphate + L-Glutamine (R00253, EC 6.3.1.2). Catalysed by glutamine synthetase: DW64_08960.
- L-Glutamate <=> Ammonia. L-Glutamate + NADP+ + H2O <=> 2-Oxoglutarate + Ammonia + NADPH + H+ (R00248, EC 1.4.1.4). Catalysed by glutamate dehydrogenase (NADP+): DW64_05335.
- CO2 => HCO3-. HCO3- + H+ <=> CO2 + H2O (R10092, EC 4.2.1.1). Catalysed by carbonic anhydrase: DW64_09280.
